GDP-L-fucose biosynthesis via de novo pathway in Pedobacter psychrodurus

Class: Nucleotide-sugar biosynthesis. Proteins placed by automatic annotation (unreviewed entries).

Sub-pathway: GDP-L-fucose from GDP-alpha-D-mannose
Step 2 of 2: GDP-L-fucose synthase (EC 1.1.1.271). Genes: fcl (EZ456_00285, A0A4R0Q473)
  GDP-beta-L-fucose + NADP(+) = GDP-4-dehydro-alpha-D-rhamnose + NADPH + H(+) [RHEA:18885]
